LDLRAD4 intronic SNP effect on COVID patients
Organism: Rattus norvegicus. WikiPathways WP4904.
This pathway was inferred from Homo sapiens pathway WP4904.gpml (WP4904_r141676) with a 84.0% conversion rate.
Classified as: disease by infectious agent; disease pathway; Ebola hemorrhagic fever; rheumatoid arthritis; neurodevelopmental disorder pathway

A recent GWAS study was tweeted showing an intronic SNP in LDLRAD4 as relevant. This pathway summarizes what is known of the biological role of this gene and its proteins, in relationship to COVID positive patients.

Interactions (the order is not curated; it follows the arrows of the diagram):
1. Neurodevelopmental disorders is linked to Ldlrad4 (PMID 31602316)
2. Ldlrad4 is linked to Ldlrad4
3. Ldlrad4 is linked to Nedd4 (this step inhibits [TGF-B signaling pathway]; PMID 28888937)
4. Ldlrad4 is linked to hsa-miR-20a-5p (PMID 31819986)
5. Nedd4 is linked to Nedd4
6. Nedd4 is linked to [Ebola virus pathway in host]
7. hsa-miR-20a-5p -| Atg16l1 (PMID 26165754)
8. Rheumatoid arthritis is linked to Ldlrad4 (PMID 39870147)
9. Blood pressure is linked to Ldlrad4 (Association based on rs8096897 being linked to systolic blood pressure; PMID 19430479)
10. LDLRAD4-AS1 RNA -| Ldlrad4 (PMID 32111819)
11. Autophagosome formation is linked to Atg16l1 (PMID 26165754)
12. Tgfbr2:Tgfbr1 complex -> 2xSmad2 complex (inhibited by Pmepa1:Ldlrad4 complex; PMID 24627487, 24438557, 29945215)

Genes and proteins (7): Pmepa1, Nedd4, Ldlrad4, Smad2, Atg16l1, Tgfbr2, Tgfbr1

Linked pathways: Ebola virus pathway in host; TGF-B signaling pathway
Notes on components:
- Pmepa1: Also known as TMEPAI
- Ldlrad4: Also known as C18ORF1
References:
- Yrondi A et al. (2020) Association Between Side Effects and Blood microRNA Expression Levels and Their Targeted Pathways in Patients With Major Depressive Disorder Treated by a Selective Serotonin Reuptake Inhibitor, Escitalopram: A CAN-BIND-1 Report. Int J Neuropsychopharmacol. PMID 31819986
- Song J et al. (2025) Hypomethylation of the low-density lipoprotein receptor class A domain containing 4 gene in rheumatoid arthritis. Clin Immunol. PMID 39870147
- Huttlin EL et al. (2015) The BioPlex Network: A Systematic Exploration of the Human Interactome. Cell. PMID 26186194
- Vo Nguyen TT et al. (2014) TMEPAI/PMEPA1 enhances tumorigenic activities in lung cancer cells. Cancer Sci. PMID 24438557
- Zarrei M et al. (2019) A large data resource of genomic copy number variation across neurodevelopmental disorders. NPJ Genom Med. PMID 31602316
- Mo S et al. (2020) Antisense lncRNA LDLRAD4-AS1 promotes metastasis by decreasing the expression of LDLRAD4 and predicts a poor prognosis in colorectal cancer. Cell Death Dis. PMID 32111819
- Liu Z et al. (2017) Low density lipoprotein receptor class A domain containing 4 (LDLRAD4) promotes tumorigenesis of hepatic cancer cells. Exp Cell Res. PMID 28888937
- Itoh S et al. (2018) TMEPAI family: involvement in regulation of multiple signalling pathways. J Biochem. PMID 29945215
- Levy D et al. (2009) Genome-wide association study of blood pressure and hypertension. Nat Genet. PMID 19430479
- Wang IK et al. (2015) MiR-20a-5p mediates hypoxia-induced autophagy by targeting ATG16L1 in ischemic kidney injury. Life Sci. PMID 26165754
- Nakano N et al. (2014) C18 ORF1, a novel negative regulator of transforming growth factor-β signaling. J Biol Chem. PMID 24627487